Organism: Natrinema halophilum. Proteins placed by automatic annotation (unreviewed entries).

Member: diphthine synthase (EC 2.1.1.98). Genes: dphB (HYG82_08855, A0A7D5GMZ7)
  2-[(3S)-amino-3-carboxypropyl]-L-histidyl-[translation elongation factor 2] + 3 S-adenosyl-L-methionine = diphthine-[translation elongation factor 2] + 3 S-adenosyl-L-homocysteine + 3 H(+) [RHEA:36415]
Member: 2-(3-amino-3-carboxypropyl)histidine synthase (EC 2.5.1.108). Genes: dph2 (HYG82_01930, A0A7D5H0P7)
  L-histidyl-[translation elongation factor 2] + S-adenosyl-L-methionine = 2-[(3S)-amino-3-carboxypropyl]-L-histidyl-[translation elongation factor 2] + S-methyl-5'-thioadenosine + H(+) [RHEA:36783]

Pathway: peptidyl-diphthamide biosynthesis (protein modification) in Natrinema halophilum.
